L-histidine biosynthesis in Mesorhizobium loti

Class: Amino-acid biosynthesis. Proteins placed by automatic annotation (unreviewed entries).

Sub-pathway: L-histidine from 5-phospho-alpha-D-ribose 1-diphosphate
Step 1 of 9: ATP phosphoribosyltransferase (EC 2.4.2.17). Genes: hisG (AU467_02690, A0A117N4A5), C8D77_11075 (A0A8E2WAT2)
  1-(5-phospho-beta-D-ribosyl)-ATP + diphosphate = 5-phospho-alpha-D-ribose 1-diphosphate + ATP [RHEA:18473]
Step 2 of 9: phosphoribosyl-ATP diphosphatase (EC 3.6.1.31). Genes: hisE (AU467_26730, A0A101KR56), hisE (C8D77_10595, A0A8E2WAM5)
  1-(5-phospho-beta-D-ribosyl)-ATP + H2O = 1-(5-phospho-beta-D-ribosyl)-5'-AMP + diphosphate + H(+) [RHEA:22828]
Step 3 of 9: phosphoribosyl-AMP cyclohydrolase (EC 3.5.4.19); phosphoribosyl-ATP diphosphatase (EC 3.6.1.31). Genes: hisI (AU467_28530, A0A101KQ95), hisI (C8D77_11777, A0A8E2W8X1)
  1-(5-phospho-beta-D-ribosyl)-5'-AMP + H2O = 1-(5-phospho-beta-D-ribosyl)-5-[(5-phospho-beta-D-ribosylamino)methylideneamino]imidazole-4-carboxamide [RHEA:20049]
  1-(5-phospho-beta-D-ribosyl)-ATP + H2O = 1-(5-phospho-beta-D-ribosyl)-5'-AMP + diphosphate + H(+) [RHEA:22828]
Step 4 of 9: 1-(5-phosphoribosyl)-5-[(5-phosphoribosylamino)methylideneamino]imidazole-4-carboxamide isomerase (EC 5.3.1.16). Genes: hisA (AU467_26715, A0A101KR21), hisA (C8D77_10598, A0A8E2WDV5)
  1-(5-phospho-beta-D-ribosyl)-5-[(5-phospho-beta-D-ribosylamino)methylideneamino]imidazole-4-carboxamide = 5-[(5-phospho-1-deoxy-D-ribulos-1-ylimino)methylamino]-1-(5-phospho-beta-D-ribosyl)imidazole-4-carboxamide [RHEA:15469]
Step 5 of 9: imidazole glycerol-phosphate synthase (EC 4.3.2.10). Genes: hisF (AU467_26725, A0A101KRF4), hisF (C8D77_10596, A0A8E2WAM9)
  5-[(5-phospho-1-deoxy-D-ribulos-1-ylimino)methylamino]-1-(5-phospho-beta-D-ribosyl)imidazole-4-carboxamide + L-glutamine = D-erythro-1-(imidazol-4-yl)glycerol 3-phosphate + 5-amino-1-(5-phospho-beta-D-ribosyl)imidazole-4-carboxamide + L-glutamate + H(+) [RHEA:24793]
Step 5 of 9: imidazole glycerol-phosphate synthase (EC 4.3.2.10); glutaminase (EC 3.5.1.2). Genes: hisH (AU467_26705, A0A101KR08), hisH (C8D77_105100, A0A8E2WAM7)
  5-[(5-phospho-1-deoxy-D-ribulos-1-ylimino)methylamino]-1-(5-phospho-beta-D-ribosyl)imidazole-4-carboxamide + L-glutamine = D-erythro-1-(imidazol-4-yl)glycerol 3-phosphate + 5-amino-1-(5-phospho-beta-D-ribosyl)imidazole-4-carboxamide + L-glutamate + H(+) [RHEA:24793]
  L-glutamine + H2O = L-glutamate + NH4(+) [RHEA:15889]
Step 6 of 9: imidazoleglycerol-phosphate dehydratase (EC 4.2.1.19). Genes: hisB (AU467_26695, A0A117N327), hisB (C8D77_105102, A0A8E3B482)
  D-erythro-1-(imidazol-4-yl)glycerol 3-phosphate = 3-(imidazol-4-yl)-2-oxopropyl phosphate + H2O [RHEA:11040]
Step 7 of 9: histidinol-phosphate transaminase (EC 2.6.1.9). Genes: hisC (AU467_25045, A0A101KRQ0), hisC (C8D77_11870, A0A8E2W6J6), hisC (C8D77_1011234, A0A8E2WHL5), hisC (C8D77_104527, A0A8E3B5F2)
  L-histidinol phosphate + 2-oxoglutarate = 3-(imidazol-4-yl)-2-oxopropyl phosphate + L-glutamate [RHEA:23744]
Step 8 of 9: histidinol-phosphatase (EC 3.1.3.15). Genes: AU467_01065 (A0A101KXQ9), C8D77_101655 (A0A8E2WGE7)
  L-histidinol phosphate + H2O = L-histidinol + phosphate [RHEA:14465]
Step 9 of 9: histidinol dehydrogenase (EC 1.1.1.23). Genes: hisD (AU467_25290, A0A101KRJ8), hisD (C8D77_111181, A0A8E2W8A3)
  L-histidinol + 2 NAD(+) + H2O = L-histidine + 2 NADH + 3 H(+) [RHEA:20641]

Not placed at a step:
Other members. Genes: hisZ (AU467_02695, A0A117N4B9), hisZ (C8D77_11076, A0A8E2WB38)
